# Sphingolipid metabolism - Bacillus aerophilus
KEGG pathway baer00600
Organism: Bacillus aerophilus (Prokaryotes > Bacteria > Bacilli > Bacillus)
The steps and any description are KEGG's general ones. This genome's genes are matched to them by orthology.
Class: Metabolism > Lipid metabolism

Reactions:
  Digalactosylceramide => Galactosylceramide. Digalactosylceramide + H2O <=> Galactosylceramide + D-Galactose (R04019, EC 3.2.1.22). Catalysed by alpha-galactosidase: BAE_16625.
  alpha-D-Galactosyl-(1->4)-beta-D-galactosyl-(1->4)-beta-D-glucosyl-(1<->1)-ceramide => Lactosylceramide. alpha-D-Galactosyl-(1->4)-beta-D-galactosyl-(1->4)-beta-D-glucosyl-(1<->1)-ceramide + H2O <=> D-Galactose + Lactosylceramide (R03618, EC 3.2.1.22). Catalysed by alpha-galactosidase: BAE_16625.
